Selenocysteinyl-tRNA(Sec) biosynthesis in Arachnia propionica

Class: Aminoacyl-tRNA biosynthesis. Proteins placed by automatic annotation (unreviewed entries).

Sub-pathway: L-seryl-tRNA(Sec) from L-serine and tRNA(Sec)
Step 1 of 1: serine--tRNA ligase (EC 6.1.1.11). Genes: serS_2 (NCTC12967_00331, A0A3S4USZ4)
  tRNA(Sec) + L-serine + ATP = L-seryl-tRNA(Sec) + AMP + diphosphate + H(+) [RHEA:42580]
  tRNA(Ser) + L-serine + ATP = L-seryl-tRNA(Ser) + AMP + diphosphate + H(+) [RHEA:12292]
